Pathway: Lipopolysaccharide biosynthesis - Sediminibacterium planctonicum
KEGG pathway sedt00540
Organism: Sediminibacterium planctonicum (Prokaryotes > Bacteria > Bacteroidota > Sediminibacterium)
The steps and any description are KEGG's general ones. This genome's genes are matched to them by orthology.
Class: Metabolism > Glycan biosynthesis and metabolism

[KDO2-lipid A biosynthesis, Raetz pathway, LpxL-LpxM type (module M00060, partly present)]
1. UDP-N-acetyl-alpha-D-glucosamine => UDP-3-O-(3-hydroxytetradecanoyl)-N-acetylglucosamine. (3R)-3-Hydroxytetradecanoyl-[acyl-carrier protein] + UDP-N-acetyl-alpha-D-glucosamine <=> Acyl-carrier protein + UDP-3-O-(3-hydroxytetradecanoyl)-N-acetylglucosamine (R04567, EC 2.3.1.129). Catalysed by UDP-N-acetylglucosamine acyltransferase: lpxA (TEGAF0_14730).
2. UDP-3-O-(3-hydroxytetradecanoyl)-N-acetylglucosamine => UDP-3-O-(3-hydroxytetradecanoyl)-D-glucosamine. UDP-3-O-(3-hydroxytetradecanoyl)-N-acetylglucosamine + H2O <=> UDP-3-O-(3-hydroxytetradecanoyl)-D-glucosamine + Acetate (R04587, EC 3.5.1.108). Catalysed by UDP-3-O-[3-hydroxymyristoyl] N-acetylglucosamine deacetylase / 3-hydroxyacyl-[acyl-carrier-protein] dehydratase: fabZ (TEGAF0_14720).
3. UDP-3-O-(3-hydroxytetradecanoyl)-D-glucosamine => UDP-2,3-bis(3-hydroxytetradecanoyl)glucosamine. UDP-3-O-(3-hydroxytetradecanoyl)-D-glucosamine + (3R)-3-Hydroxytetradecanoyl-[acyl-carrier protein] <=> UDP-2,3-bis(3-hydroxytetradecanoyl)glucosamine + Acyl-carrier protein (R04550, EC 2.3.1.191). Catalysed by UDP-3-O-[3-hydroxymyristoyl] glucosamine N-acyltransferase: lpxD (TEGAF0_14710), TEGAF0_20880.
4. UDP-2,3-bis(3-hydroxytetradecanoyl)glucosamine => Lipid X. UDP-2,3-bis(3-hydroxytetradecanoyl)glucosamine + H2O <=> UMP + Lipid X (R04549, EC 3.6.1.54). Catalysed by UDP-2,3-diacylglucosamine hydrolase: lpxH (TEGAF0_21840).
5. UDP-2,3-bis(3-hydroxytetradecanoyl)glucosamine + Lipid X => Lipid A disaccharide. UDP-2,3-bis(3-hydroxytetradecanoyl)glucosamine + Lipid X <=> UDP + Lipid A disaccharide (R04606, EC 2.4.1.182). Catalysed by lipid-A-disaccharide synthase: lpxB (TEGAF0_11280).
6. Lipid A disaccharide => 2,3,2'3'-Tetrakis(3-hydroxytetradecanoyl)-D-glucosaminyl-1,6-beta-D-glucosamine 1,4'-bisphosphate. ATP + Lipid A disaccharide <=> ADP + 2,3,2'3'-Tetrakis(3-hydroxytetradecanoyl)-D-glucosaminyl-1,6-beta-D-glucosamine 1,4'-bisphosphate (R04657, EC 2.7.1.130). Catalysed by tetraacyldisaccharide 4'-kinase: lpxK (TEGAF0_04600).
7. 2,3,2'3'-Tetrakis(3-hydroxytetradecanoyl)-D-glucosaminyl-1,6-beta-D-glucosamine 1,4'-bisphosphate => 3-Deoxy-D-manno-octulosonyl-lipid IV(A). 2,3,2'3'-Tetrakis(3-hydroxytetradecanoyl)-D-glucosaminyl-1,6-beta-D-glucosamine 1,4'-bisphosphate + CMP-3-deoxy-D-manno-octulosonate <=> 3-Deoxy-D-manno-octulosonyl-lipid IV(A) + CMP (R04658, EC 2.4.99.12). Catalysed by 3-deoxy-D-manno-octulosonic-acid transferase: TEGAF0_10900.
8. 3-Deoxy-D-manno-octulosonyl-lipid IV(A) => KDO2-lipid IVA. 3-Deoxy-D-manno-octulosonyl-lipid IV(A) + CMP-3-deoxy-D-manno-octulosonate <=> KDO2-lipid IVA + CMP (R05074, EC 2.4.99.13). Catalysed by 3-deoxy-D-manno-octulosonic-acid transferase: TEGAF0_10900.
9. KDO2-lipid IVA => Lauroyl-KDO2-lipid IV(A). Reaction R05146. No gene is listed for this step.
10. Lauroyl-KDO2-lipid IV(A) => KDO2-lipid A. Reaction R05075. No gene is listed for this step.

[Further reactions]
D-Arabinose 5-phosphate => 3-Deoxy-D-manno-octulosonate 8-phosphate. 3-Deoxy-D-manno-octulosonate 8-phosphate + Orthophosphate <=> Phosphoenolpyruvate + D-Arabinose 5-phosphate + H2O (R03254, EC 2.5.1.55). Catalysed by 2-dehydro-3-deoxyphosphooctonate aldolase (KDO 8-P synthase): TEGAF0_08990.
3-Deoxy-D-manno-octulosonate 8-phosphate => 3-Deoxy-D-manno-octulosonate. 3-Deoxy-D-manno-octulosonate 8-phosphate + H2O <=> 3-Deoxy-D-manno-octulosonate + Orthophosphate (R03350, EC 3.1.3.45). Catalysed by 3-deoxy-D-manno-octulosonate 8-phosphate phosphatase (KDO 8-P phosphatase): kdsC (TEGAF0_01840).
3-Deoxy-D-manno-octulosonate => CMP-3-deoxy-D-manno-octulosonate. CTP + 3-Deoxy-D-manno-octulosonate <=> Diphosphate + CMP-3-deoxy-D-manno-octulosonate (R03351, EC 2.7.7.38). Catalysed by 3-deoxy-manno-octulosonate cytidylyltransferase (CMP-KDO synthetase): kdsB (TEGAF0_20540).
Sedoheptulose 7-phosphate <=> D-glycero-beta-D-manno-Heptose 7-phosphate (R05645, EC 5.3.1.28). Catalysed by D-sedoheptulose 7-phosphate isomerase: gmhA (TEGAF0_04760).
ADP-D-glycero-beta-D-manno-heptose <=> ADP-L-glycero-beta-D-manno-heptose (R05176, EC 5.1.3.20). Catalysed by ADP-L-glycero-D-manno-heptose 6-epimerase: hldD (TEGAF0_00590).
Sedoheptulose 7-phosphate <=> D-glycero-alpha-D-manno-Heptose 7-phosphate (R09769, EC 5.3.1.28). Catalysed by D-sedoheptulose 7-phosphate isomerase: gmhA.
D-glycero-alpha-D-manno-Heptose 7-phosphate => D-glycero-alpha-D-manno-Heptose 1,7-bisphosphate. D-glycero-alpha-D-manno-Heptose 7-phosphate + ATP <=> D-glycero-alpha-D-manno-Heptose 1,7-bisphosphate + ADP (R09770, EC 2.7.1.168). Catalysed by D-glycero-alpha-D-manno-heptose-7-phosphate kinase: TEGAF0_25510.
D-Arabinose 5-phosphate <=> D-Ribulose 5-phosphate (R01530, EC 5.3.1.13). Catalysed by arabinose-5-phosphate isomerase: kdsD (TEGAF0_21520).
3-Deoxy-D-manno-octulosonyl-lipid IV(A) + CMP-3-deoxy-D-manno-octulosonate <=> Di[3-deoxy-D-manno-octulosonyl]-lipid IV(A) + CMP (R06285, EC 2.4.99.13). Catalysed by 3-deoxy-D-manno-octulosonic-acid transferase: TEGAF0_10900.
